L-threonine biosynthesis in Lentzea tibetensis

Class: Amino-acid biosynthesis. Proteins placed by automatic annotation (unreviewed entries).

Sub-pathway: L-threonine from L-aspartate
Step 1 of 5: aspartate kinase (EC 2.7.2.4). Genes: FKR81_14920 (A0A563EUZ3)
  L-aspartate + ATP = 4-phospho-L-aspartate + ADP [RHEA:23776]
Step 2 of 5: aspartate-semialdehyde dehydrogenase (EC 1.2.1.11). Genes: asd (FKR81_14915, A0A563EUX5)
  L-aspartate 4-semialdehyde + phosphate + NADP(+) = 4-phospho-L-aspartate + NADPH + H(+) [RHEA:24284]
Step 3 of 5: homoserine dehydrogenase (EC 1.1.1.3). Genes: FKR81_05525 (A0A563F0B2)
  L-homoserine + NAD(+) = L-aspartate 4-semialdehyde + NADH + H(+) [RHEA:15757]
  L-homoserine + NADP(+) = L-aspartate 4-semialdehyde + NADPH + H(+) [RHEA:15761]
Step 4 of 5: homoserine kinase (EC 2.7.1.39). Genes: thrB (FKR81_05535, A0A563F0W3)
  L-homoserine + ATP = O-phospho-L-homoserine + ADP + H(+) [RHEA:13985]
Step 5 of 5: threonine synthase (EC 4.2.3.1). Genes: FKR81_05530 (A0A563F0B0)
  O-phospho-L-homoserine + H2O = L-threonine + phosphate [RHEA:10840]
